Tetrahydrofolate interconversion in Methylocystis heyeri

Class: One-carbon metabolism. Proteins placed by automatic annotation (unreviewed entries).

Member: glycine hydroxymethyltransferase (EC 2.1.2.1). Genes: glyA (H2LOC_011415, A0A6B8KDD8)
  (6R)-5,10-methylene-5,6,7,8-tetrahydrofolate + glycine + H2O = (6S)-5,6,7,8-tetrahydrofolate + L-serine [RHEA:15481]
Member: glycine hydroxymethyltransferase (EC 2.1.2.1); D-alanine 2-hydroxymethyltransferase (EC 2.1.2.7). Genes: glyA (H2LOC_005345, A0A6B8KDR7)
  (6R)-5,10-methylene-5,6,7,8-tetrahydrofolate + glycine + H2O = (6S)-5,6,7,8-tetrahydrofolate + L-serine [RHEA:15481]
  (6R)-5,10-methylene-5,6,7,8-tetrahydrofolate + D-alanine + H2O = 2-methylserine + (6S)-5,6,7,8-tetrahydrofolate [RHEA:10064]
Member: methylenetetrahydrofolate reductase (NADH) (EC 1.5.1.54); methylenetetrahydrofolate reductase [NAD(P)H] (EC 1.5.1.20). Genes: metF (H2LOC_016255, A0A6B8KKE2)
  (6S)-5-methyl-5,6,7,8-tetrahydrofolate + NAD(+) = (6R)-5,10-methylene-5,6,7,8-tetrahydrofolate + NADH + H(+) [RHEA:19821]
Member: formate--tetrahydrofolate ligase (EC 6.3.4.3). Genes: fhs (H2LOC_011845, A0A6B8KD43)
  (6S)-5,6,7,8-tetrahydrofolate + formate + ATP = (6R)-10-formyltetrahydrofolate + ADP + phosphate [RHEA:20221]
